Organism: Mycena chlorophos. Proteins placed by automatic annotation (unreviewed entries).

Other members. Genes: HMN09_00667900 (A0A8H6T0V3)

Pathway: glycerol degradation via glycerol kinase pathway (polyol metabolism) in Mycena chlorophos.
